Organism: Oryza meyeriana var. granulata

Inferred computationally, by protein orthology, from the curated rice pathway; names of forms and residue numbers follow that pathway's proteins.

Steps, following the curated links (steps without a link are placed after those that make their inputs):

Reaction 1: glutamate 5-kinase
Equation: L-Glu + ATP -> L-glutamate-5-phosphate + ADP
Location: cytosol
Catalyst: Homologues of Glutamate 5-kinase/Glutamate-5-semialdehyde dehydrogenase (LOC_OS05G38150), glutamate 5-kinase activity (EC 2.7.2.11)
Where:
  L-Glu = L-glutamate(1-)
  L-glutamate-5-phosphate = L-gamma-glutamyl phosphate
  Homologues of Glutamate 5-kinase/Glutamate-5-semialdehyde dehydrogenase (LOC_OS05G38150) = any of GrLcomp102434_c0_seq5, GrLcomp102434_c0_seq7, GrLcomp102434_c0_seq6, GrLcomp102935_c0_seq3, GrLcomp102434_c0_seq8, GrLcomp102935_c0_seq7, GrLcomp102434_c0_seq4, GrLcomp102935_c0_seq2, GrLcomp102935_c0_seq4, GrLcomp102434_c0_seq3, GrLcomp102935_c0_seq1, GrLcomp102434_c0_seq2, GrLcomp102434_c0_seq9, GrLcomp102935_c0_seq5, GrLcomp102434_c0_seq1
Follows, from another pathway: Glutaminase
Next: step 2

Reaction 2: glutamate-5-semialdehyde dehydrogenase
Equation: L-glutamate-5-phosphate + NADPH + H+ -> L-Glu5S + Pi + NADP+
Location: cytosol
Catalyst: Homologues of Glutamate 5-kinase/Glutamate-5-semialdehyde dehydrogenase (LOC_OS05G38150), glutamate-5-semialdehyde dehydrogenase (NADP+) activity (EC 1.2.1.41)
Where:
  L-Glu5S = L-glutamic 5-semialdehyde zwitterion
Leads on, in another pathway, to: ornithine aminotransferase; ornithine aminotransferase (L-glutamate-5-semialdehyde to L-ornithine)

Reaction 3: pyrroline-5-carboxylate reductase
Equation: 1PYR-5COOH + NAD(P)H + H+ -> L-Pro + NAD(P)+
Location: cytosol
Catalyst: Homologues of pyrroline-5-carboxylate reductase (LOC_OS01G71990.1), pyrroline-5-carboxylate reductase activity (EC 1.5.1.2)
Where:
  1PYR-5COOH = (S)-1-pyrroline-5-carboxylate
  NAD(P)H = any of NADH, NADPH
  L-Pro = L-proline zwitterion
  NAD(P)+ = any of NAD+, NADP+
  Homologues of pyrroline-5-carboxylate reductase (LOC_OS01G71990.1) = any of GrLcomp101225_c0_seq1, GrLcomp95570_c0_seq1

Members (17): GrLcomp101225_c0_seq1, GrLcomp102434_c0_seq1, GrLcomp102434_c0_seq2, GrLcomp102434_c0_seq3, GrLcomp102434_c0_seq4, GrLcomp102434_c0_seq5, GrLcomp102434_c0_seq6, GrLcomp102434_c0_seq7, GrLcomp102434_c0_seq8, GrLcomp102434_c0_seq9, GrLcomp102935_c0_seq1, GrLcomp102935_c0_seq2, GrLcomp102935_c0_seq3, GrLcomp102935_c0_seq4, GrLcomp102935_c0_seq5, GrLcomp102935_c0_seq7, GrLcomp95570_c0_seq1

These steps make up the pathway: Proline biosynthesis I
Plant Reactome R-OGR-1119631; GO: L-proline biosynthetic process (GO:0055129)

Part of: Amino acid biosynthesis